# Virion - Human immunodeficiency virus - Pteropus alecto (black flying fox)
KEGG pathway pale03260
Organism: Pteropus alecto (black flying fox) (Eukaryotes > Animals > Mammals > Chiroptera)
Projected from a reference pathway through KEGG orthologs, so not all of it need apply to this organism.
Class: Genetic Information Processing > Information processing in viruses

Genes
  102891616: C-C chemokine receptor type 5 [K04180]
  CXCR4 (102888277): C-X-C chemokine receptor type 4 [K04189]
